A KEGG organism pathway
Organism: Methylobacterium fujisawaense (Prokaryotes > Bacteria > Alphaproteobacteria > Methylobacterium)
Genes are placed on KEGG's reference pathway by orthology. The organism may not use every step.
Only part of this genome's gene assignments is listed here.

Reactions:
  Links (S)-3-Sulfolactate and 3-Sulfopyruvate. (S)-3-Sulfolactate + NAD+ <=> 3-Sulfopyruvate + NADH + H+ (R05693, EC 1.1.1.310). Catalysed by (S)-sulfolactate dehydrogenase: ABC766_17955.
  (2R)-3-Sulfolactate <=> 3-Sulfopyruvate. (2R)-3-Sulfolactate + NAD+ <=> 3-Sulfopyruvate + NADH + H+ (R07136, EC 1.1.1.37). Catalysed by malate dehydrogenase: mdh (ABC766_04495).

Name of this pathway: Sulfoquinovose metabolism - Methylobacterium fujisawaense
KEGG pathway mfuj00566
